Pentose phosphate pathway in unclassified Lachnospiraceae (metagenomic species pangenome msp_0688)
Subsystem of Gut microbiome atlas model msp_0688, a genome-scale metabolic model of unclassified Lachnospiraceae (metagenomic species pangenome msp_0688). It holds 13 reactions.
The model file names no subsystems; reactions are grouped by the subsystem or pathway that their identifiers have in BiGG, VMH, KEGG or MetaCyc, so a group may be only a fragment of its pathway.

1. ATP:D-ribose 5-phosphotransferase (rxn00772), EC 2.7.1.15
   ATP + D-Ribose -> ADP + ribose-5-phosphate  (cytosol)

2. ATP:D-ribose-5-phosphate pyrophosphotransferase (rxn00770), EC 2.7.6.1
   ATP + ribose-5-phosphate -> AMP + PRPP  (cytosol)

3. D-Ribose-5-phosphate ketol-isomerase (rxn00777), EC 5.3.1.6
   ribose-5-phosphate <-> D-Ribulose5-phosphate  (cytosol)

4. 6-Phospho-D-gluconate:NADP+ 2-oxidoreductase (decarboxylating) (rxn01115), EC 1.1.1.44
   NADP + 6-Phospho-D-gluconate <-> NADPH + CO2 + D-Ribulose5-phosphate  (cytosol)

5. D-Ribulose-5-phosphate 3-epimerase (rxn01116), EC 5.1.3.1
   D-Ribulose5-phosphate <-> D-Xylulose5-phosphate  (cytosol)

6. D-Ribose 1,5-phosphomutase (rxn00778), EC 5.4.2.2, 5.4.2.7
   Ribose 1-phosphate <-> ribose-5-phosphate  (cytosol)

7. 2-Deoxy-D-ribose-5-phosphate acetaldehyde-lyase (rxn00784), EC 4.1.2.4
   deoxyribose-5-phosphate <-> Acetaldehyde + Glyceraldehyde3-phosphate  (cytosol)

8. Sedoheptulose-7-phosphate:D-glyceraldehyde-3-phosphate (rxn01200), EC 2.2.1.1
   Glyceraldehyde3-phosphate + Sedoheptulose7-phosphate -> ribose-5-phosphate + D-Xylulose5-phosphate  (cytosol)

9. 2-dehydro-3-deoxy-D-gluconate-6-phosphate (rxn03884), EC 4.1.2.14
   2-Keto-3-deoxy-6-phosphogluconate <-> Pyruvate + Glyceraldehyde3-phosphate  (cytosol)

10. beta-D-Glucose:NAD+ 1-oxoreductase (rxn01108), EC 1.1.1.47
   NAD + beta-D-Glucose <-> NADH + H+ + Gluconolactone  (cytosol)

11. beta-D-Glucose:NADP+ 1-oxoreductase (rxn01109), EC 1.1.1.47
   NADP + beta-D-Glucose <-> NADPH + H+ + Gluconolactone  (cytosol)

12. ATP:2-dehydro-3-deoxy-D-gluconate 6-phosphotransferase (rxn01123), EC 2.7.1.45
   ATP + 2-keto-3-deoxygluconate -> ADP + 2-Keto-3-deoxy-6-phosphogluconate  (cytosol)

13. Deoxyribokinase (rxn01987), EC 2.7.1.15
   ADP + deoxyribose-5-phosphate <-> ATP + Thyminose  (cytosol)